MapMan bin: Secondary metabolism > phenolics > flavonoid biosynthesis
Species: Ceratophyllum demersum
Database: MapMan bin assignment (PLAZA 5.0)
Identifier: 9.2.2
Parent bin: Secondary metabolism > phenolics
Child terms with annotated genes: Secondary metabolism > phenolics > flavonoid biosynthesis > polyketide/acetate pathway (8); Secondary metabolism > phenolics > flavonoid biosynthesis > anthocyanidins (5); Secondary metabolism > phenolics > flavonoid biosynthesis > chalcones (5); Secondary metabolism > phenolics > flavonoid biosynthesis > flavanones (3); Secondary metabolism > phenolics > flavonoid biosynthesis > flavones (2); Secondary metabolism > phenolics > flavonoid biosynthesis > dihydroflavonols (6); Secondary metabolism > phenolics > flavonoid biosynthesis > flavonol glycosides (1)

Secondary metabolism > phenolics > flavonoid biosynthesis > polyketide/acetate pathway (8):
- CDE09G1363
- CDE02G0186
- CDE02G0880
- CDE05G1314
- CDE02G3741
- CDE05G2113
- CDE04G3682
- CDE07G2041

Secondary metabolism > phenolics > flavonoid biosynthesis > anthocyanidins (5):
- CDE09G0840
- CDE02G4203
- CDE07G0050
- CDE05G2344
- CDE05G0446

Secondary metabolism > phenolics > flavonoid biosynthesis > chalcones (5):
CDE01G0693, CDE02G1104, CDE06G1150, CDE06G2839, CDE09G1030

Secondary metabolism > phenolics > flavonoid biosynthesis > flavanones (3):
- CDE07G0319
- CDE06G0937
- CDE07G1335

Secondary metabolism > phenolics > flavonoid biosynthesis > flavones (2):
CDE11G0930 CDE12G0230

Secondary metabolism > phenolics > flavonoid biosynthesis > dihydroflavonols (6):
CDE06G1489, CDE02G1828, CDE05G3201, CDE04G1329, CDE08G0785, CDE05G0544

Secondary metabolism > phenolics > flavonoid biosynthesis > flavonol glycosides (1):
- CDE02G0173
